AGORA2 Bacteroides xylanisolvens ERR2221139: Glutathione metabolism
Organism: Bacteroides xylanisolvens ERR2221139
4 reactions and 4 genes.

reaction | equation | compartment | EC | gene rule | PMID
AMPTASECG: Alanyl Aminopeptidase (Cys-Gly) | L-cysteinylglycine + H2O -> L-cysteine + Glycine | cytosol | 3.4.11.1, 3.4.11.2, 3.4.11.23, 3.4.13.-, 3.4.13.18 | (ERR2221139.contigs.RAST.CDS.968 or ERR2221139.contigs.RAST.CDS.3630) or (ERR2221139.contigs.RAST.CDS.1646 or ERR2221139.contigs.RAST.CDS.294) | -
GLUCYS: Gamma-Glutamylcysteine Synthetase | ATP + L-cysteine + L-glutamate -> ADP + gamma-L-Glutamyl-L-cysteine + H+ + phosphate | cytosol | 6.3.2.2 | - | -
GTHS: Glutathione Synthetase | ATP + gamma-L-Glutamyl-L-cysteine + Glycine -> ADP + Reduced glutathione + H+ + phosphate | cytosol | 6.3.2.3 | - | -
GGTA: Gamma-glutamyltransferase | L-cysteinylglycine + L-glutamate -> Reduced glutathione + H2O | cytosol | 2.3.2.2 | - | -